L-methionine biosynthesis via de novo pathway in Grimontia marina

Class: Amino-acid biosynthesis. Proteins placed by automatic annotation (unreviewed entries).

Sub-pathway: L-homoserine from L-aspartate
Step 1 of 3: aspartate kinase (EC 2.7.2.4). Genes: lysC (GMA8713_00600, A0A128EWG7)
  L-aspartate + ATP = 4-phospho-L-aspartate + ADP [RHEA:23776]
Step 1 of 3: aspartate kinase (EC 2.7.2.4); homoserine dehydrogenase (EC 1.1.1.3). Genes: thrA (GMA8713_00860, A0A128EYE3), metL (GMA8713_01315, A0A128F221)
  L-aspartate + ATP = 4-phospho-L-aspartate + ADP [RHEA:23776]
  L-homoserine + NAD(+) = L-aspartate 4-semialdehyde + NADH + H(+) [RHEA:15757]
  L-homoserine + NADP(+) = L-aspartate 4-semialdehyde + NADPH + H(+) [RHEA:15761]
Step 2 of 3: aspartate-semialdehyde dehydrogenase (EC 1.2.1.11). Genes: asd2 (GMA8713_00102, A0A128ESU8), asd1 (GMA8713_01837, A0A128F4F8)
  L-aspartate 4-semialdehyde + phosphate + NADP(+) = 4-phospho-L-aspartate + NADPH + H(+) [RHEA:24284]

Sub-pathway: L-methionine from L-homocysteine (MetH route)
Step 1 of 1: methionine synthase (EC 2.1.1.13). Genes: metH (GMA8713_00601, A0A128EV86)
  (6S)-5-methyl-5,6,7,8-tetrahydrofolate + L-homocysteine = (6S)-5,6,7,8-tetrahydrofolate + L-methionine [RHEA:11172]

Sub-pathway: O-succinyl-L-homoserine from L-homoserine
Step 1 of 1: homoserine O-succinyltransferase (EC 2.3.1.46). Genes: metA (GMA8713_00603, A0A128EV88)
  L-homoserine + succinyl-CoA = O-succinyl-L-homoserine + CoA [RHEA:22008]
